RNA processing > RNA homeostasis > Exosome complex > associated co-factor activities > Nuclear Exosome Targeting (NEXT) activation complex > component RBM7
Arabidopsis thaliana, MapMan bin assignment (MapMan store resource 532)

Identifier: 16.4.2.2.3.2
Parent bin: RNA processing > RNA homeostasis > Exosome complex > associated co-factor activities > Nuclear Exosome Targeting (NEXT) activation complex

Genes assigned to this bin (1):
- AT4G10110 (RNA-binding (RRM/RBD/RNP motifs) family protein)
